Organism: Nitrosomonas communis. Proteins placed by automatic annotation (unreviewed entries).

Sub-pathway: 2-oxobutanoate from L-threonine
Step 1 of 1: threonine ammonia-lyase (EC 4.3.1.19). Genes: ilvA (AAW31_05520, A0A0F7KCT9), ilvA (SAMN05421863_101061, A0A1I4MKB1)
  L-threonine = 2-oxobutanoate + NH4(+) [RHEA:22108]

Sub-pathway: L-isoleucine from 2-oxobutanoate
Step 1 of 4: acetolactate synthase (EC 2.2.1.6). Genes: AAW31_05570 (A0A0F7KCU9), AAW31_05575 (A0A0F7KEZ4), SAMN05421863_101051 (A0A1I4MIZ6), SAMN05421863_101050 (A0A1I4MJJ3)
  2 pyruvate + H(+) = (2S)-2-acetolactate + CO2 [RHEA:25249]
Step 2 of 4: ketol-acid reductoisomerase (NADP(+)) (EC 1.1.1.86); ketol-acid reductoisomerase [NAD(P)(+)] (EC 1.1.1.383). Genes: ilvC (AAW31_05565, A0A0F7KAR3), ilvC (SAMN05421863_101052, A0A1I4MJA5)
  (2R)-2,3-dihydroxy-3-methylbutanoate + NADP(+) = (2S)-2-acetolactate + NADPH + H(+) [RHEA:22068]
  (2R,3R)-2,3-dihydroxy-3-methylpentanoate + NADP(+) = (S)-2-ethyl-2-hydroxy-3-oxobutanoate + NADPH + H(+) [RHEA:13493]
Step 3 of 4: dihydroxy-acid dehydratase (EC 4.2.1.9). Genes: ilvD (AAW31_15090, A0A0F7KKS7), ilvD (SAMN05421863_100664, A0A1I4LBS2)
  (2R,3R)-2,3-dihydroxy-3-methylpentanoate = (S)-3-methyl-2-oxopentanoate + H2O [RHEA:27694]
  (2R)-2,3-dihydroxy-3-methylbutanoate = 3-methyl-2-oxobutanoate + H2O [RHEA:24809]
Step 4 of 4: branched-chain-amino-acid transaminase (EC 2.6.1.42). Genes: ilvE (AAW31_16205, A0A0F7KJM7)
  L-isoleucine + 2-oxoglutarate = (S)-3-methyl-2-oxopentanoate + L-glutamate [RHEA:24801]
  L-valine + 2-oxoglutarate = 3-methyl-2-oxobutanoate + L-glutamate [RHEA:24813]
  L-leucine + 2-oxoglutarate = 4-methyl-2-oxopentanoate + L-glutamate [RHEA:18321]
Step 4 of 4: branched-chain-amino-acid transaminase (EC 2.6.1.42). Genes: ilvE (SAMN05421863_103927, A0A1I4SC03)
  L-valine + 2-oxoglutarate = 3-methyl-2-oxobutanoate + L-glutamate [RHEA:24813]
  L-isoleucine + 2-oxoglutarate = (S)-3-methyl-2-oxopentanoate + L-glutamate [RHEA:24801]
  L-leucine + 2-oxoglutarate = 4-methyl-2-oxopentanoate + L-glutamate [RHEA:18321]

Pathway: L-isoleucine biosynthesis (amino-acid biosynthesis) in Nitrosomonas communis.
